Organism: Cucumis sativus L.
Source: MapMan bin assignment (PLAZA 5.0)

Genes assigned to this bin (1):
- CsaV3_6G005910

MapMan bin: Protein homeostasis > ubiquitin-proteasome system > ubiquitin-fold protein conjugation > URM conjugation > ubiquitin-fold protein (URM1)
Identifier: 19.2.2.7.1
Parent bin: Protein homeostasis > ubiquitin-proteasome system > ubiquitin-fold protein conjugation > URM conjugation
